Organism: Carica papaya
Source: PapayaCyc enzyme list, placed on PMN pathways by enzyme name (computationally predicted pathway/genome database)

Reactions in order:
1. uracil + NADPH + H+ => 5,6-dihydrouracil + NADP+ (EC 1.3.1.2)
   enzyme: dihydropyrimidine dehydrogenase, encoded by EVM.TU.SUPERCONTIG_3.360
2. H2O + 5,6-dihydrouracil => H+ + 3-ureidopropanoate (EC 3.5.2.2)
   enzyme: dihydropyrimidinase, encoded by EVM.TU.SUPERCONTIG_34.179, EVM.TU.SUPERCONTIG_34.180
3. 3-ureidopropanoate + H2O + 2 H+ => β-alanine + ammonium + CO2 (EC 3.5.1.6)
   no enzyme is linked to this step in the database

Genes (3): EVM.TU.SUPERCONTIG_3.360, EVM.TU.SUPERCONTIG_34.179, EVM.TU.SUPERCONTIG_34.180

This is the pathway uracil degradation I (reductive)

Identifier: PWY-3982
Synonyms: β-alanine biosynthesis
Pathway class: β Alanine Biosynthesis; Uracil Degradation
Linked pathways: uracil -> pyrimidine deoxyribonucleosides degradation
Evidence in the reference record: computational

Summary (from the reference record of this pathway):
General Information: Pyrimidines can be catabolized through three different pathways. The best characterized is the reductive pathway (this pathway and thymine degradation(reductive)) in which pyrimidines are reduced toβ-amino acids, CO2 and ammonia. The pathway is found in mammals, microorganisms and plants [PMID 13428755, 13416173, 8650301]. The oxidative pathway is only found in a few bacterial species and has not been characterized nearly as well. In it uracil is converted to urea and malonate via barbiturate [PMID 12981104, 14955523]. A third pathway has recently been discovered in E. coli and other bacteria, but has not been characterized yet [PMID 16540542]. β-alanine is a central component of (R)-pantothenate and γ-butyrobetaine biosynthesis. In bacteria the synthesis of β-alanine occurs through the decarboxylation of L-aspartate. This route of biosynthesis however appears to be unique to prokaryotes and absent in eukaryotes. In several plants species as well as mammals β-alanine was shown to be derived from the degradation of uracil [PMID 8650301]. Radiotracer experiments in germinating grains of Triticum sativum and whole plants of Limonium latifolium showed that uracil can be efficiently converted to the β-alanine. Experiments in Arabidopsis plants indicate that pyrimidine degradation may play an important role in re-allocating nitrogen stored in pyrimidines to general nitrogen metabolism pathways under conditions of low nitrogen [PMID 19413687]. In Arabidopsis thaliana: In Arabidopsis thaliana, at least three different enzymes have been linked to this pathway based on mutant phenotypes. Mutant plants (pyd1, pyd2, and pyd3) have increased levels of uracil and decreased release of labeled CO2 from C14-labeled uracil [PMID 19413687]. Furthermore, pyd2 and pyd3 mutants cannot survive on uracil as their sole nitrogen source indicating that these two enzymes are required for uracil catabolism. pyd1 mutants can survive on uracil and have a higher fraction of labeled uracil metabolized than the other two mutants suggesting that another may catalyze the first reaction in the pathway or that an alternative route of uracil degradation that still includes the second and and third reactions shown in this pathway [PMID 19413687]. Transcripts of all three Arabidopsis genes associated with this pathway (PYD1, 2, and 3), are up-regulated by growth under low nitrogen conditions or in the presence of high levels of uracil [PMID 19413687]. Currently, very little is known about the sub-cellular compartmentation of this pathway. But, the finding that PYD1 localizes to the plastid, PYD2 to the secretory system, and PYD3 to the cytosol indicates that this degradation pathway may be associated with more than one organelle [PMID 19413687] and that various intermediates may need to be transported during the catabolic process.
